Beta-alanine biosynthesis in Macrostomum lignano

Class: Amino-acid biosynthesis. Proteins placed by automatic annotation (unreviewed entries).

Member: dihydropyrimidine dehydrogenase (NADP(+)) (EC 1.3.1.2). Genes: A0A1I8GIY0, A0A1I8I8S3, A0A1I8INQ0, BOX15_Mlig007577g1 (A0A267EV57), BOX15_Mlig014826g1 (A0A267H2Z5)
  5,6-dihydrouracil + NADP(+) = uracil + NADPH + H(+) [RHEA:18093]
